Pathway: Ascorbate and aldarate metabolism - Enterobacter quasiroggenkampii
KEGG pathway equ00053
Organism: Enterobacter quasiroggenkampii (Prokaryotes > Bacteria > Enterobacteria > Enterobacter)
The steps and any description are KEGG's general ones. This genome's genes are matched to them by orthology.
Class: Metabolism > Carbohydrate metabolism

## Ascorbate degradation, ascorbate => D-xylulose-5P (module M00550, complete in this genome)
(1) Ascorbate => L-Ascorbate 6-phosphate. Protein N(pi)-phospho-L-histidine + Ascorbate <=> Protein histidine + L-Ascorbate 6-phosphate (R07671, EC 2.7.1.194). Catalysed by ascorbate PTS system EIIA or EIIAB component: ulaC (OM418_02125), OM418_15405; ascorbate PTS system EIIB component: ulaB (OM418_02120), OM418_15400; ascorbate PTS system EIIC component: ulaA (OM418_02115), OM418_15395.
(2) L-Ascorbate 6-phosphate => 3-Dehydro-L-gulonate 6-phosphate. L-Ascorbate 6-phosphate + H2O <=> 3-Dehydro-L-gulonate 6-phosphate (R07677, EC 3.1.1.-). Catalysed by L-ascorbate 6-phosphate lactonase: ulaG (OM418_02110).
(3) 3-Dehydro-L-gulonate 6-phosphate => L-Xylulose 5-phosphate. 3-Dehydro-L-gulonate 6-phosphate + H+ <=> L-Xylulose 5-phosphate + CO2 (R07125, EC 4.1.1.85). Catalysed by 3-dehydro-L-gulonate-6-phosphate decarboxylase: ulaD (OM418_00720), ulaD (OM418_02130).
(4) L-Xylulose 5-phosphate => L-Ribulose 5-phosphate. L-Ribulose 5-phosphate <=> L-Xylulose 5-phosphate (R03244, EC 5.1.3.22). Catalysed by L-ribulose-5-phosphate 3-epimerase: OM418_00715, OM418_02135.
(5) L-Ribulose 5-phosphate <=> D-Xylulose 5-phosphate (R05850, EC 5.1.3.4). Catalysed by L-ribulose-5-phosphate 4-epimerase: araD (OM418_00710), OM418_02140, araD (OM418_03440).

## UDP-GlcA/GalA biosynthesis, UDP-Glc => UDP-GlcA => UDP-GalA (module M00999, complete in this genome)
(1) UDP-glucose => UDP-glucuronate. UDP-glucose + H2O + 2 NAD+ <=> UDP-glucuronate + 2 NADH + 2 H+ (R00286, EC 1.1.1.22). Catalysed by UDPglucose 6-dehydrogenase: ugd (OM418_14230).
(2) UDP-glucuronate <=> UDP-D-galacturonate (R01385, EC 5.1.3.6). Catalysed by UDP-glucuronate 4-epimerase: OM418_14225.

## Further reactions
D-Glucuronolactone <=> D-Glucarate. D-Glucuronolactone + NAD+ + 2 H2O <=> D-Glucarate + NADH + H+ (R02957, EC 1.2.1.3). Catalysed by aldehyde dehydrogenase (NAD+): OM418_02710.
D-Glucarate <=> 5-Dehydro-4-deoxy-D-glucarate. D-Glucarate <=> 5-Dehydro-4-deoxy-D-glucarate + H2O (R02752, EC 4.2.1.40). Catalysed by glucarate dehydratase: gudD (OM418_17600).
2,5-Dioxopentanoate <=> 2-Oxoglutarate. 2,5-Dioxopentanoate + NADP+ + H2O <=> 2-Oxoglutarate + NADPH + H+ (R00264, EC 1.2.1.3). Catalysed by aldehyde dehydrogenase (NAD+): OM418_02710.
5-Dehydro-4-deoxy-D-glucarate <=> 2-Hydroxy-3-oxopropanoate + Pyruvate. 5-Dehydro-4-deoxy-D-glucarate <=> Pyruvate + 2-Hydroxy-3-oxopropanoate (R02754, EC 4.1.2.20). Catalysed by 2-dehydro-3-deoxyglucarate aldolase: garL (OM418_19420).
2-Hydroxy-3-oxopropanoate + Pyruvate <=> 2-Dehydro-3-deoxy-D-glucarate (R03277, EC 4.1.2.20). Catalysed by 2-dehydro-3-deoxyglucarate aldolase: garL.
D-Glucarate <=> 2-Dehydro-3-deoxy-D-glucarate. D-Glucarate <=> 2-Dehydro-3-deoxy-D-glucarate + H2O (R08056, EC 4.2.1.40). Catalysed by glucarate dehydratase: gudD.
3-Dehydro-L-gulonate <=> (4R,5S)-4,5,6-Trihydroxy-2,3-dioxohexanoate. 3-Dehydro-L-gulonate + NAD+ <=> (4R,5S)-4,5,6-Trihydroxy-2,3-dioxohexanoate + NADH + H+ (R02637, EC 1.1.1.130). Catalysed by 3-dehydro-L-gulonate 2-dehydrogenase: yiaK (OM418_00745).
3-Dehydro-L-gulonate <=> (4R,5S)-4,5,6-Trihydroxy-2,3-dioxohexanoate. 3-Dehydro-L-gulonate + NADP+ <=> (4R,5S)-4,5,6-Trihydroxy-2,3-dioxohexanoate + NADPH + H+ (R02639, EC 1.1.1.130). Catalysed by 3-dehydro-L-gulonate 2-dehydrogenase: yiaK.
D-Galactarate <=> 5-Dehydro-4-deoxy-D-glucarate. D-Galactarate <=> 5-Dehydro-4-deoxy-D-glucarate + H2O (R05608, EC 4.2.1.42). Catalysed by galactarate dehydratase: garD (OM418_19425).
3-Dehydro-L-gulonate => 3-Dehydro-L-gulonate 6-phosphate. 3-Dehydro-L-gulonate + ATP <=> 3-Dehydro-L-gulonate 6-phosphate + ADP (R07127, EC 2.7.1.53). Catalysed by L-xylulokinase: OM418_00725.

## Compounds on the reference map, across all species
Pyruvate; 2-Oxoglutarate; UDP-glucose; Ascorbate; GDP-mannose; myo-Inositol; UDP-glucuronate; D-Glucuronate; D-Arabinose; D-Xylulose 5-phosphate; L-Arabinose; D-Galacturonate; 2,5-Dioxopentanoate; L-Arabinonate; D-Tagaturonate; UDP-D-galacturonate; 3-Dehydro-L-gulonate; D-Arabinono-1,4-lactone; 5-Dehydro-4-deoxy-D-glucarate; 2-Dehydro-3-deoxy-L-arabinonate; L-Gulonate; D-Glucarate; D-Arabinonate; D-Galactarate; L-Gulono-1,4-lactone; Monodehydroascorbate; L-Ribulose 5-phosphate; L-Arabinono-1,4-lactone; L-Galactono-1,4-lactone; 2-Hydroxy-3-oxopropanoate; Threonate; L-Galactose; GDP-L-galactose; D-Glucuronolactone; beta-D-Glucuronoside; 3-Dehydro-L-threonate; L-xylo-Hexulonolactone; L-Xylulose 5-phosphate; 2-Dehydro-3-deoxy-D-xylonate; 2-Dehydro-3-deoxy-D-glucarate; 1-Phospho-alpha-D-galacturonate; (4R,5S)-4,5,6-Trihydroxy-2,3-dioxohexanoate; D-Glucuronate 1-phosphate; L-Xylonate; L-Lyxonate; Dehydroascorbate; Dehydro-D-arabinono-1,4-lactone; 3-Dehydro-L-gulonate 6-phosphate; L-Gulose; L-Gulose 1-phosphate; GDP-L-gulose; beta-L-Galactose 1-phosphate; L-Galactonate; L-Ascorbate 6-phosphate; D-Galactaro-1,5-lactone; D-Galactaro-1,4-lactone; L-Galactono-1,5-lactone

## Modules complete in this genome
Ascorbate degradation, ascorbate => D-xylulose-5P (M00550)
UDP-GlcA/GalA biosynthesis, UDP-Glc => UDP-GlcA => UDP-GalA (M00999)

## Related pathways
Citrate cycle (TCA cycle); Pentose and glucuronate interconversions; Fructose and mannose metabolism; Amino sugar and nucleotide sugar metabolism; Glyoxylate and dicarboxylate metabolism
